L-serine biosynthesis in Geobacter metallireducens GS-15

Class: Amino-acid biosynthesis. Proteins placed by automatic annotation (unreviewed entries).

Sub-pathway: L-serine from 3-phospho-D-glycerate
Step 1 of 3: phosphoglycerate dehydrogenase (EC 1.1.1.95); 2-oxoglutarate reductase (EC 1.1.1.399). Genes: serA (Gmet_2378, Q39T21)
  (2R)-3-phosphoglycerate + NAD(+) = 3-phosphooxypyruvate + NADH + H(+) [RHEA:12641]
  (R)-2-hydroxyglutarate + NAD(+) = 2-oxoglutarate + NADH + H(+) [RHEA:49612]
